PpGpp biosynthesis in Gordonia bronchialis DSM 43247

Class: Purine metabolism. Proteins placed by automatic annotation (unreviewed entries).

Sub-pathway: ppGpp from GTP
Step 1 of 2: GTP diphosphokinase (EC 2.7.6.5). Genes: Gbro_2308 (D0LCN2)
  GTP + ATP = guanosine 3'-diphosphate 5'-triphosphate + AMP [RHEA:22088]
